Glycolysis in Paenibacillus antarcticus

Class: Carbohydrate degradation. Proteins placed by automatic annotation (unreviewed entries).

Sub-pathway: D-glyceraldehyde 3-phosphate and glycerone phosphate from D-glucose
Step 2 of 4: glucose-6-phosphate isomerase (EC 5.3.1.9). Genes: pgi (PBAT_01590, A0A168QYI0)
  alpha-D-glucose 6-phosphate = beta-D-fructose 6-phosphate [RHEA:11816]
Step 3 of 4: 6-phosphofructokinase (EC 2.7.1.11). Genes: pfkA (PBAT_17405, A0A162K6B5)
  beta-D-fructose 6-phosphate + ATP = beta-D-fructose 1,6-bisphosphate + ADP + H(+) [RHEA:16109]

Sub-pathway: D-glyceraldehyde 3-phosphate from glycerone phosphate
Step 1 of 1: triose-phosphate isomerase (EC 5.3.1.1). Genes: tpiA (PBAT_04150, A0A168QI80)
  D-glyceraldehyde 3-phosphate = dihydroxyacetone phosphate [RHEA:18585]

Sub-pathway: pyruvate from D-glyceraldehyde 3-phosphate
Step 2 of 5: phosphoglycerate kinase (EC 2.7.2.3). Genes: pgk (PBAT_04155, A0A168QI91)
  (2R)-3-phosphoglycerate + ATP = (2R)-3-phospho-glyceroyl phosphate + ADP [RHEA:14801]
Step 3 of 5: phosphoglycerate mutase (2,3-diphosphoglycerate-dependent) (EC 5.4.2.11); phosphoglycerate mutase (2,3-diphosphoglycerate-independent) (EC 5.4.2.12). Genes: gpmA (PBAT_23885, A0A162LVG1), gpmI (PBAT_04145, A0A168QI70)
  (2R)-2-phosphoglycerate = (2R)-3-phosphoglycerate [RHEA:15901]
Step 4 of 5: phosphopyruvate hydratase (EC 4.2.1.11). Genes: eno (PBAT_04140, A0A168QI60)
  (2R)-2-phosphoglycerate = phosphoenolpyruvate + H2O [RHEA:10164]
Step 5 of 5: pyruvate kinase (EC 2.7.1.40). Genes: PBAT_16750 (A0A168LV01)
  pyruvate + ATP = phosphoenolpyruvate + ADP + H(+) [RHEA:18157]
